Pathway: Two-component system - Paraburkholderia caledonica
KEGG pathway pcj02020
Organism: Paraburkholderia caledonica (Prokaryotes > Bacteria > Betaproteobacteria > Paraburkholderia)
The steps and any description are KEGG's general ones. This genome's genes are matched to them by orthology.
Only part of this genome's gene assignments is listed here.
Class: Environmental Information Processing > Signal transduction

Two-component signal transduction systems enable bacteria to sense, respond, and adapt to changes in their environment or in their intracellular state. Each two-component system consists of a sensor protein-histidine kinase (HK) and a response regulator (RR). In the prototypical two-component pathway, the sensor HK phosphorylates its own conserved His residue in response to a signal(s) in the environment. Subsequently, the phosphoryl group of HK is transferred onto a specific Asp residue on the RR. The activated RR can then effect changes in cellular physiology, often by regulating gene expression. Two-component pathways thus often enable cells to sense and respond to stimuli by inducing changes in transcription.

Interactions and regulation (reference wiring, genes placed by orthology)
- Key: -> activation, -| inhibition, => induced expression, =| repressed expression, --- binding, -+- dissociation, ..> indirect effect, -/- lost interaction, ... state change.
- Orthophosphate is linked to phoR (relation type not given)
- phoR -> phoB (phosphorylation)
- L-Noradrenaline/L-Adrenaline -> CUJ87_08730 [qseC]
- CUJ87_08730 [qseC] -> CUJ87_08725 [qseB] (phosphorylation)
- CUJ87_08725 [qseB] => motA/CUJ87_17940 [motA]; CUJ87_16715 [flhD]/CUJ87_17740 [flhD]; CUJ87_16710 [flhC]/CUJ87_17735 [flhC]
- CUJ87_11530 [kdpE] => kdpB
- CUJ87_06290 [glnD] -> CUJ87_04410 [glnB]
- ntrC => glnA/CUJ87_08390 [glnA]/CUJ87_29365 [glnA]
- L-Noradrenaline/L-Adrenaline is linked to CUJ87_08730 [qseC] (relation type not given)
- CUJ87_08945 [tsr] group (CUJ87_08945 [tsr], CUJ87_16680 [tsr], CUJ87_21090 [tsr], CUJ87_18955 [mcp], CUJ87_25685 [mcp], CUJ87_26475 [mcp]) -> CUJ87_16660 [cheB]/CUJ87_22020 [cheB] (phosphorylation)
- CUJ87_16660 [cheB]/CUJ87_22020 [cheB] -| CUJ87_08945 [tsr] group (demethylation)
- CUJ87_22025 [cheR] -> CUJ87_08945 [tsr] group (methylation)
- Oxygen is linked to CUJ87_24565 [fixL] (relation type not given)

Genes
- petA (CUJ87_15480): ubiquinol-cytochrome c reductase iron-sulfur subunit [K00411; EC 7.1.1.8]
- CUJ87_15475: cytochrome b [K00412]
- CUJ87_19415: hypothetical protein [K00425; EC 7.1.1.7]
- cydB (CUJ87_18265): cytochrome d ubiquinol oxidase subunit II [K00426; EC 7.1.1.7]
- CUJ87_22025: chemotaxis protein CheR [K00575; EC 2.1.1.80]
- CUJ87_01030: acetyl-CoA C-acetyltransferase [K00626; EC 2.3.1.9]
- CUJ87_03010: acetyl-CoA C-acyltransferase [K00626; EC 2.3.1.9]
- CUJ87_07505: acetyl-CoA C-acetyltransferase [K00626; EC 2.3.1.9]
- CUJ87_07530: acetyl-CoA C-acetyltransferase [K00626; EC 2.3.1.9]
- CUJ87_07825: acetyl-CoA C-acyltransferase [K00626; EC 2.3.1.9]
- CUJ87_09575: acetyl-CoA C-acetyltransferase [K00626; EC 2.3.1.9]
- CUJ87_06290: [protein-PII] uridylyltransferase [K00990; EC 2.7.7.59]
- CUJ87_22780: glutaminase [K01425; EC 3.5.1.2]
- kdpB (CUJ87_11545): potassium-transporting ATPase ATP-binding subunit [K01547; EC 7.2.2.6]
- glnA (CUJ87_05500): type I glutamate--ammonia ligase [K01915; EC 6.3.1.2]
- CUJ87_08390: glutamine synthetase [K01915; EC 6.3.1.2]
- CUJ87_29365: glutamine synthetase [K01915; EC 6.3.1.2]
- CUJ87_02765: sugar ABC transporter substrate-binding protein [K01991]
- CUJ87_06850: sugar transporter [K01991]
- CUJ87_07975: exopolysaccharide biosynthesis protein [K01991]
- CUJ87_12140: phosphate ABC transporter substrate-binding protein PstS [K02040]
- CUJ87_01475: heme A synthase [K02259; EC 1.17.99.9]
- cpaB (CUJ87_27510): Flp pilus assembly protein CpaB [K02279]
- CUJ87_27515: type II/III secretion system protein [K02280]
- CUJ87_27520: hypothetical protein [K02283; EC 7.4.2.8]
- flgM (CUJ87_16595): negative regulator of flagellin synthesis FlgM [K02398]
- flgM (CUJ87_23985): negative regulator of flagellin synthesis FlgM [K02398]
- CUJ87_16710: flagellar transcriptional regulator FlhC [K02402]
- CUJ87_17735: flagellar transcriptional regulator FlhC [K02402]
- CUJ87_16715: flagellar transcriptional regulator FlhD [K02403]
- CUJ87_17740: flagellar transcriptional regulator FlhD [K02403]
- motA (CUJ87_16705): flagellar motor stator protein MotA [K02556]
- CUJ87_17940: flagellar motor protein MotA [K02556]
- motA (CUJ87_30300): flagellar motor stator protein MotA [K02556]
- CUJ87_14235: pilin [K02650]
- CUJ87_18955: chemotaxis protein [K03406]
- CUJ87_25685: methyl-accepting chemotaxis protein [K03406]
- CUJ87_26475: chemotaxis protein [K03406]
- CUJ87_16660: chemotaxis response regulator protein-glutamate methylesterase [K03412; EC 3.1.1.61, 3.5.1.44]
- CUJ87_22020: chemotaxis protein CheB [K03412; EC 3.1.1.61, 3.5.1.44]
- CUJ87_04410: transcriptional regulator [K04751]
- CUJ87_12390: serine peptidase [K04771; EC 3.4.21.107]
- CUJ87_08945: hypothetical protein [K05874]
- CUJ87_16680: methyl-accepting chemotaxis protein [K05874]
- CUJ87_21090: hypothetical protein [K05874]
- uraH (CUJ87_09390): hydroxyisourate hydrolase [K07127; EC 3.5.2.17]
- phoR (CUJ87_12110): two-component system, OmpR family, phosphate regulon sensor histidine kinase PhoR [K07636; EC 2.7.13.3]
- CUJ87_08730: two-component sensor histidine kinase [K07645; EC 2.7.13.3]
- phoB (CUJ87_12115): two-component system, OmpR family, phosphate regulon response regulator PhoB [K07657]
- CUJ87_08725: DNA-binding response regulator [K07666]
- CUJ87_11530: two-component system response regulator KdpE [K07667]
- ntrC (CUJ87_05510): two-component system, NtrC family, nitrogen regulation response regulator GlnG [K07712]
- CUJ87_09945: multidrug transporter subunit MdtB [K07788]
- CUJ87_09950: nodulation protein [K07789]
- CUJ87_11075: hypothetical protein [K07793]
- CUJ87_09940: multidrug transporter subunit MdtA [K07799]
- oxlT (CUJ87_20395): oxalate\/formate MFS antiporter [K08177]
- oxlT (CUJ87_24200): oxalate\/formate MFS antiporter [K08177]
- CUJ87_27305: D-alanyl-D-alanine dipeptidase [K08641; EC 3.4.13.22]
- CUJ87_30830: dipeptidase [K08641; EC 3.4.13.22]
- CUJ87_00815: cytochrome C [K08738]
- CUJ87_24435: cytochrome C [K08738]
- CUJ87_14575: amino acid ABC transporter substrate-binding protein [K10001]
- CUJ87_14565: amino acid ABC transporter permease [K10002]
- CUJ87_14570: amino acid ABC transporter permease [K10003]
- artP (CUJ87_14560): amino acid ABC transporter ATP-binding protein [K10004; EC 7.4.2.1]
- CUJ87_28150: Crp/Fnr family transcriptional regulator [K10914]
- CUJ87_01300: dicarboxylate\/amino acid:cation symporter [K11103]
- CUJ87_03595: C4-dicarboxylate transporter DctA [K11103]
- CUJ87_18440: dicarboxylate\/amino acid:cation symporter [K11103]
- CUJ87_23735: C4-dicarboxylate transporter DctA [K11103]
- CUJ87_03110: ABC transporter substrate-binding protein [K11688]
- CUJ87_19490: C4-dicarboxylate ABC transporter [K11688]
- CUJ87_26100: C4-dicarboxylate ABC transporter substrate-binding protein [K11688]
- CUJ87_28965: ABC transporter substrate-binding protein [K11688]
- CUJ87_19495: TRAP transporter small permease [K11689]
- CUJ87_19500: TRAP transporter large permease [K11690]
- CUJ87_03780: channel protein TolC [K12340]
- CUJ87_12910: type I secretion protein TolC [K12340]
- CUJ87_27525: secretion system protein F [K12510]
- CUJ87_27530: secretion system protein F [K12511]
- CUJ87_22260: enoyl-CoA hydratase [K13816]
- CUJ87_25675: two-component system, OmpR family, response regulator ChvI [K14981]
- CUJ87_24565: PAS domain-containing sensor histidine kinase [K14986; EC 2.7.13.3]
- CUJ87_02770: protein tyrosine kinase [K16692; EC 2.7.10.3]
- CUJ87_02885: tyrosine protein kinase [K16692; EC 2.7.10.3]
- CUJ87_06845: protein tyrosine kinase [K16692; EC 2.7.10.3]
- CUJ87_07980: exopolysaccharide biosynthesis protein [K16692; EC 2.7.10.3]
- CUJ87_18825: capsular biosynthesis protein [K16692; EC 2.7.10.3]
- CUJ87_15790: protein-methionine-sulfoxide reductase heme-binding subunit MsrQ [K17247]
- CUJ87_03115: ABC transporter permease [K21393]
- CUJ87_26105: C4-dicarboxylate ABC transporter permease [K21393]
- CUJ87_28970: ABC transporter permease [K21393]
- CUJ87_05620: phosphotyrosine protein phosphatase [K25307; EC 3.1.3.48]
- CUJ87_07970: exopolysaccharide biosynthesis protein [K25307; EC 3.1.3.48]
